# Arginine biosynthesis - Vibrio metoecus
KEGG pathway vmt00220
Organism: Vibrio metoecus (Prokaryotes > Bacteria > other Gammaproteobacteria > Vibrio)
The steps and any description are KEGG's general ones. This genome's genes are matched to them by orthology.
Class: Metabolism > Amino acid metabolism

Ornithine biosynthesis, glutamate => ornithine (module M00028, complete in this genome):
1. L-Glutamate => N-Acetyl-L-glutamate. Acetyl-CoA + L-Glutamate <=> CoA + N-Acetyl-L-glutamate (R00259, EC 2.3.1.1). Catalysed by amino-acid N-acetyltransferase: argA (QYQ96_02835); N-acetylglutamate synthase: QYQ96_14985, QYQ96_15150, QYQ96_15875, QYQ96_15915.
2. N-Acetyl-L-glutamate => N-Acetyl-L-glutamate 5-phosphate. ATP + N-Acetyl-L-glutamate <=> ADP + N-Acetyl-L-glutamate 5-phosphate (R02649, EC 2.7.2.8). Catalysed by acetylglutamate kinase: argB (QYQ96_01255).
3. N-Acetyl-L-glutamate 5-phosphate => N-Acetyl-L-glutamate 5-semialdehyde. N-Acetyl-L-glutamate 5-semialdehyde + Orthophosphate + NADP+ <=> N-Acetyl-L-glutamate 5-phosphate + NADPH + H+ (R03443, EC 1.2.1.38). Catalysed by N-acetyl-gamma-glutamyl-phosphate reductase: argC (QYQ96_01250).
4. N-Acetyl-L-glutamate 5-semialdehyde => N-Acetylornithine. N-Acetylornithine + 2-Oxoglutarate <=> N-Acetyl-L-glutamate 5-semialdehyde + L-Glutamate (R02283, EC 2.6.1.11). Catalysed by acetylornithine/N-succinyldiaminopimelate aminotransferase: QYQ96_01380.
5. N-Acetylornithine => L-Ornithine. N-Acetylornithine + H2O <=> Acetate + L-Ornithine (R00669, EC 3.5.1.16). Catalysed by acetylornithine deacetylase: argE (QYQ96_01245).

Arginine biosynthesis, ornithine => arginine (module M00844, complete in this genome):
1. Carbamoyl phosphate + L-Ornithine => L-Citrulline. Carbamoyl phosphate + L-Ornithine <=> Orthophosphate + L-Citrulline (R01398, EC 2.1.3.3). Catalysed by ornithine carbamoyltransferase: argF (QYQ96_01900).
2. L-Citrulline + L-Aspartate => N-(L-Arginino)succinate. ATP + L-Citrulline + L-Aspartate <=> AMP + Diphosphate + N-(L-Arginino)succinate (R01954, EC 6.3.4.5). Catalysed by argininosuccinate synthase: QYQ96_01260.
3. N-(L-Arginino)succinate => L-Arginine + Fumarate. N-(L-Arginino)succinate <=> Fumarate + L-Arginine (R01086, EC 4.3.2.1). Catalysed by argininosuccinate lyase: argH (QYQ96_01265).

Ornithine-ammonia cycle (module M00978, partly present):
1. Ammonia => L-Glutamine. ATP + L-Glutamate + Ammonia <=> ADP + Orthophosphate + L-Glutamine (R00253, EC 6.3.1.2). Catalysed by glutamine synthetase: glnA (QYQ96_00780).
2. L-Glutamine => Carbamoyl phosphate. 2 ATP + L-Glutamine + HCO3- + H2O <=> 2 ADP + Orthophosphate + L-Glutamate + Carbamoyl phosphate (R00575, EC 6.3.5.5). Catalysed by carbamoyl-phosphate synthase large subunit: carB (QYQ96_02525); carbamoyl-phosphate synthase small subunit: carA (QYQ96_02520).
3. Carbamoyl phosphate => L-Citrulline. Reaction R01398 (argF), as in step 1 of module M00844.
4. L-Citrulline => N-(L-Arginino)succinate. Reaction R01954 (QYQ96_01260), as in step 2 of module M00844.
5. N-(L-Arginino)succinate => L-Arginine. Reaction R01086 (argH), as in step 3 of module M00844.
6. L-Arginine => CO2 + Ammonia. Reaction R13308. No gene is listed for this step.

Further reactions:
N-Acetyl-L-citrulline => L-Citrulline. N-Acetyl-L-citrulline + H2O <=> Acetate + L-Citrulline (R09107, EC 3.5.1.16). Catalysed by acetylornithine deacetylase: argE.
L-Glutamate <=> Ammonia. L-Glutamate + NAD+ + H2O <=> 2-Oxoglutarate + Ammonia + NADH + H+ (R00243, EC 1.4.1.2). Catalysed by glutamate dehydrogenase: QYQ96_06700.
L-Arginine <=> L-Citrulline. L-Arginine + H2O <=> L-Citrulline + Ammonia (R00552, EC 3.5.3.6). Catalysed by arginine deiminase: arcA (QYQ96_11660).
L-Glutamine => Ammonia. L-Glutamine + H2O <=> L-Glutamate + Ammonia (R00256, EC 3.5.1.2, 6.3.5.5). Catalysed by glutaminase: glsB (QYQ96_11470); carbamoyl-phosphate synthase large subunit: carB; carbamoyl-phosphate synthase small subunit: carA.
2-Oxoglutarate => L-Glutamate. L-Alanine + 2-Oxoglutarate <=> Pyruvate + L-Glutamate (R00258, EC 2.6.1.2). Catalysed by alanine-synthesizing transaminase: QYQ96_04555.
2-Oxoglutarate => L-Glutamate. L-Aspartate + 2-Oxoglutarate <=> Oxaloacetate + L-Glutamate (R00355, EC 2.6.1.1). Catalysed by aspartate aminotransferase: QYQ96_14660.

Modules complete in this genome:
Ornithine biosynthesis, glutamate => ornithine (M00028)
Arginine biosynthesis, ornithine => arginine (M00844)
